Organism: Idiomarina fontislapidosi. Proteins placed by automatic annotation (unreviewed entries).

Member: 3-deoxy-D-manno-octulosonic acid kinase (EC 2.7.1.166); lipid IVA 3-deoxy-D-manno-octulosonic acid transferase (EC 2.4.99.12). Genes: kdkA (CWE25_09090, A0A432XV45)
  an alpha-Kdo-(2->6)-lipid IVA + ATP = a 4-O-phospho-alpha-Kdo-(2->6)-lipid IVA + ADP + H(+) [RHEA:74271]
  lipid IVA (E. coli) + CMP-3-deoxy-beta-D-manno-octulosonate = alpha-Kdo-(2->6)-lipid IVA (E. coli) + CMP + H(+) [RHEA:28066]

Pathway: LPS core biosynthesis (bacterial outer membrane biogenesis) in Idiomarina fontislapidosi.
